A KEGG organism pathway
Organism: Thermospira aquatica (Prokaryotes > Bacteria > Spirochaetota > Thermospira)
Genes are placed on KEGG's reference pathway by orthology. The organism may not use every step.
Only part of this genome's gene assignments is listed here.

[Reactions]
Precorrin 2 => Sirohydrochlorin. Precorrin 2 + NAD+ <=> Sirohydrochlorin + NADH + H+ (R03947, EC 1.3.1.76). Catalysed by precorrin-2 dehydrogenase: KDW03_06875.
L-Glutamate => L-Glutamyl-tRNA(Glu). tRNA(Glu) + L-Glutamate + ATP <=> L-Glutamyl-tRNA(Glu) + Diphosphate + AMP (R05578, EC 6.1.1.17). Catalysed by glutamyl-tRNA synthetase: KDW03_02250.
(S)-4-Amino-5-oxopentanoate => 5-Aminolevulinate. 5-Aminolevulinate <=> (S)-4-Amino-5-oxopentanoate (R02272, EC 5.4.3.8). Catalysed by glutamate-1-semialdehyde 2,1-aminomutase: hemL (KDW03_06855).
5-Aminolevulinate => Porphobilinogen. 2 5-Aminolevulinate <=> Porphobilinogen + 2 H2O (R00036, EC 4.2.1.24). Catalysed by porphobilinogen synthase: hemB (KDW03_06860).
Adenosyl cobinamide => Adenosyl cobinamide phosphate. Adenosyl cobinamide + ATP <=> Adenosyl cobinamide phosphate + ADP (R05221, EC 2.7.1.156). Catalysed by adenosylcobinamide kinase / adenosylcobinamide-phosphate guanylyltransferase: cobU (KDW03_07565).
Adenosyl cobinamide => Adenosyl cobinamide phosphate. Adenosyl cobinamide + GTP <=> Adenosyl cobinamide phosphate + GDP (R06558, EC 2.7.1.156). Catalysed by adenosylcobinamide kinase / adenosylcobinamide-phosphate guanylyltransferase: cobU.
Adenosyl cobinamide phosphate => Adenosine-GDP-cobinamide. Adenosyl cobinamide phosphate + GTP <=> Adenosine-GDP-cobinamide + Diphosphate (R05222, EC 2.7.7.62). Catalysed by adenosylcobinamide kinase / adenosylcobinamide-phosphate guanylyltransferase: cobU.
Dimethylbenzimidazole => N1-(5-Phospho-alpha-D-ribosyl)-5,6-dimethylbenzimidazole. Nicotinate D-ribonucleotide + Dimethylbenzimidazole <=> Nicotinate + N1-(5-Phospho-alpha-D-ribosyl)-5,6-dimethylbenzimidazole + H+ (R04148, EC 2.4.2.21). Catalysed by nicotinate-nucleotide--dimethylbenzimidazole phosphoribosyltransferase: cobT (KDW03_07580).

Name of this pathway: Porphyrin metabolism - Thermospira aquatica
KEGG pathway taqu00860
Class: Metabolism > Metabolism of cofactors and vitamins
